Photosynthesis > photophosphorylation > photosystem I
Fragaria vesca, MapMan bin assignment (PLAZA 5.0)

Identifier: 1.1.4
Parent bin: Photosynthesis > photophosphorylation
Child terms with annotated genes: Photosynthesis > photophosphorylation > photosystem I > LHC-I complex (6); Photosynthesis > photophosphorylation > photosystem I > PS-I complex (9); Photosynthesis > photophosphorylation > photosystem I > assembly and maintenance (7)

Photosynthesis > photophosphorylation > photosystem I > LHC-I complex (6):
- FvH4_1g09040
- FvH4_2g34471
- FvH4_4g23750
- FvH4_5g14770
- FvH4_6g40150
- FvH4_7g19750

Photosynthesis > photophosphorylation > photosystem I > PS-I complex (9):
FvH4_1g24360, FvH4_2g19960, FvH4_3g09680, FvH4_3g11800, FvH4_3g25770, FvH4_3g41620, FvH4_4g15260, FvH4_6g00530, FvH4_6g31740

Photosynthesis > photophosphorylation > photosystem I > assembly and maintenance (7):
FvH4_1g05310 FvH4_3g44681 FvH4_6g50620 FvH4_3g13341 FvH4_3g44571 FvH4_6g07900 FvH4_1g29740
